Pathway: Cyanoamino acid metabolism - Thauera chlorobenzoica
KEGG pathway tcl00460
Organism: Thauera chlorobenzoica (Prokaryotes > Bacteria > Betaproteobacteria > Thauera)
The steps and any description are KEGG's general ones. This genome's genes are matched to them by orthology.
Class: Metabolism > Metabolism of other amino acids

## Reactions
  L-Asparagine => L-Aspartate. L-Asparagine + H2O <=> L-Aspartate + Ammonia (R00485, EC 3.5.1.1). Catalysed by L-asparaginase: Tchl_0704.
  3-Cyano-L-alanine => gamma-Glutamyl-beta-cyanoalanine. 3-Cyano-L-alanine + L-Glutamate <=> gamma-Glutamyl-beta-cyanoalanine + H2O (R03970, EC 2.3.2.2). Catalysed by gamma-glutamyltranspeptidase / glutathione hydrolase: Tchl_0764.
  3-Aminopropiononitrile => gamma-Glutamyl-beta-aminopropiononitrile. 3-Aminopropiononitrile + L-Glutamate <=> gamma-Glutamyl-beta-aminopropiononitrile + H2O (R03971, EC 2.3.2.2). Catalysed by gamma-glutamyltranspeptidase / glutathione hydrolase: Tchl_0764.
  Glycine <=> L-Serine. 5,10-Methylenetetrahydrofolate + Glycine + H2O <=> Tetrahydrofolate + L-Serine (R00945, EC 2.1.2.1). Catalysed by glycine hydroxymethyltransferase: Tchl_3309.
